Protein biosynthesis > ribosome biogenesis > small ribosomal subunit (SSU) > SSU processome > pre-40S ribosomal subunit nuclear assembly > assembly factor (ENP1)
Solanum tuberosum, MapMan bin assignment (PLAZA 5.0)

Identifier: 17.1.3.2.1.5
Parent bin: Protein biosynthesis > ribosome biogenesis > small ribosomal subunit (SSU) > SSU processome > pre-40S ribosomal subunit nuclear assembly

Genes assigned to this bin (1):
- LOC102602942 (bystin)
